A KEGG organism pathway
Organism: Vibrio tapetis subsp. tapetis (Prokaryotes > Bacteria > other Gammaproteobacteria > Vibrio)
Projected from a reference pathway through KEGG orthologs, so not all of it need apply to this organism.

[Reactions]
  O-1-Alk-1-enyl-2-acyl-sn-glycero-3-phosphoethanolamine => 1-(1-Alkenyl)-sn-glycero-3-phosphoethanolamine. O-1-Alk-1-enyl-2-acyl-sn-glycero-3-phosphoethanolamine + H2O <=> 1-(1-Alkenyl)-sn-glycero-3-phosphoethanolamine + Carboxylate (R07379, EC 3.1.1.4). Catalysed by phospholipase A1/A2: pldA (A0428).
  1-Radyl-2-acyl-sn-glycero-3-phosphocholine => 1-Organyl-2-lyso-sn-glycero-3-phosphocholine. 1-Radyl-2-acyl-sn-glycero-3-phosphocholine + H2O <=> 1-Organyl-2-lyso-sn-glycero-3-phosphocholine + Carboxylate (R07387, EC 3.1.1.4). Catalysed by phospholipase A1/A2: pldA.

The pathway described above: Ether lipid metabolism - Vibrio tapetis subsp. tapetis
KEGG pathway vta00565
Class: Metabolism > Lipid metabolism
